Ether lipid metabolism - Pectobacterium brasiliense
KEGG pathway pbra00565
Organism: Pectobacterium brasiliense (Prokaryotes > Bacteria > Enterobacteria > Pectobacterium)
Derived from the reference map by orthology, which does not show that the pathway is active here.
Class: Metabolism > Lipid metabolism

Reactions
O-1-Alk-1-enyl-2-acyl-sn-glycero-3-phosphoethanolamine => 1-(1-Alkenyl)-sn-glycero-3-phosphoethanolamine. O-1-Alk-1-enyl-2-acyl-sn-glycero-3-phosphoethanolamine + H2O <=> 1-(1-Alkenyl)-sn-glycero-3-phosphoethanolamine + Carboxylate (R07379, EC 3.1.1.4). Catalysed by phospholipase A1/A2: B5S52_01360.
1-Radyl-2-acyl-sn-glycero-3-phosphocholine => 1-Organyl-2-lyso-sn-glycero-3-phosphocholine. 1-Radyl-2-acyl-sn-glycero-3-phosphocholine + H2O <=> 1-Organyl-2-lyso-sn-glycero-3-phosphocholine + Carboxylate (R07387, EC 3.1.1.4). Catalysed by phospholipase A1/A2: B5S52_01360.
